61621 (GEMsforTrophicLevels): Porphyrin metabolism
Organism: Rhinopithecus bieti
21 reactions and 19 genes.

1. HMR_4657, EC 2.3.1.37
   2-amino-3-oxoadipate + H+ => 5-aminolevulinate + CO2  (mitochondria)
   Genes: ALAS1 or CPNE7 or ALAS2
   Evidence: PMID 7592562

2. HMR_4744, EC 4.2.1.24
   2 5-aminolevulinate => H+ + 2 H2O + porphobilinogen  (cytosol)
   Genes: ALAD
   Evidence: PMID 15144063, 2394940

3. HMR_4746, EC 2.5.1.61
   H2O + 4 porphobilinogen => 4 H+ + hydroxymethylbilane + 4 NH3  (cytosol)
   Genes: HMBS
   Evidence: PMID 1418238

4. HMR_4748, EC 4.2.1.75
   hydroxymethylbilane => H2O + uroporphyrinogen III  (cytosol)
   Genes: UROS
   Evidence: PMID 3138984, 6466301, 7092213

5. HMR_4750, EC 4.1.1.37
   4 H+ + uroporphyrinogen III => 4 CO2 + coproporphyrinogen III  (cytosol)
   Genes: UROD

6. HMR_4770
   coproporphyrin III + 6 H+ <=> coproporphyrinogen III  (cytosol)
   Evidence: PMID 11281297

7. HMR_4768
   6 H+ + uroporphyrin III <=> uroporphyrinogen III  (cytosol)
   Evidence: PMID 11281297

8. HMR_4769
   6 H+ + uroporphyrin I <=> uroporphyrinogen III  (cytosol)
   Evidence: PMID 11281297

9. HMR 4771 (HMR_4771)
   H2O + uroporphyrinogen I <=> hydroxymethylbilane  (cytosol)

10. HMR_4755, EC 1.3.3.4
   3 O2 + protoporphyrinogen IX => 3 H2O2 + protoporphyrin  (mitochondria)
   Genes: PPOX
   Evidence: PMID 14535846, 16621625, 9578577

11. HMR_4758, EC 4.99.1.1
   Fe2+ [mitochondria] + protoporphyrin [mitochondria] => 2 H+ [cytosol] + heme [mitochondria]
   Genes: FECH
   Evidence: PMID 11175906, 11215517, 11853551, 11947230, 1624416, 182145, 2310748, 3196293, 3702737, 406931, 6425295, 7309736, 8818224, 9712849, 9808757

12. HMR_4762, EC 4.4.1.17
   apocytochrome-C + heme => cytochrome-C  (mitochondria)
   Genes: HCCS

13. HMR_4757, EC 1.3.3.4
   3 O2 + protoporphyrinogen IX => 3 H2O2 + protoporphyrin  (cytosol)
   Genes: PPOX

14. Uroporphyrinogen Decarboxylase (HMR_4772), EC 4.1.1.37
   4 H+ + uroporphyrinogen I => 4 CO2 + coproporphyrinogen I  (cytosol)
   Genes: UROD
   Evidence: PMID 17360334

15. HMR_4773
   coproporphyrin I + 6 H+ <=> coproporphyrinogen I  (cytosol)
   Evidence: PMID 11281297

16. HMR_3991, EC 1.16.3.1
   4 Fe2+ + 4 H+ + O2 => 4 Fe3+ + 2 H2O  (extracellular)
   Genes: HPS3 or LOC108530651 or FXN or CP
   Evidence: PMID 16405854, 2154449, 9162052, 9722559

17. HMR_6395, EC 1.-.-.-
   ascorbate + 2 Fe3+ => dehydroascorbic acid + 2 Fe2+ + 2 H+  (extracellular)
   Genes: CYBRD1

18. HMR_4763, EC 1.14.99.3
   3 FADH2 + 2 H+ + hemoglobin + 3 O2 => biliverdin + CO + 3 FAD + Fe3+ + globin + 3 H2O  (cytosol)
   Genes: HMOX2 or HMOX1

19. HMR_4764, EC 1.3.1.24
   biliverdin + H+ + NADH => bilirubin + NAD+  (cytosol)
   Genes: BLVRA or BLVRB

20. HMR_8634, EC 1.5.1.30, 1.3.1.24
   biliverdin + H+ + NADPH => bilirubin + NADP+  (cytosol)
   Genes: BLVRA or BLVRB

21. HMR_9717
   globin + heme => hemoglobin  (cytosol)